MapMan bin: Cell cycle organisation > mitosis and meiosis > metaphase to anaphase transition > Anaphase-Promoting Complex/Cyclosome (APC/C)-dependent ubiquitination > APC/C E3 ubiquitin protein ligase complex > catalytic core subcomplex
Species: Vanilla planifolia
Database: MapMan bin assignment (PLAZA 5.0)
Identifier: 13.3.3.1.1.3
Parent bin: Cell cycle organisation > mitosis and meiosis > metaphase to anaphase transition > Anaphase-Promoting Complex/Cyclosome (APC/C)-dependent ubiquitination > APC/C E3 ubiquitin protein ligase complex
Child terms with annotated genes: Cell cycle organisation > mitosis and meiosis > metaphase to anaphase transition > Anaphase-Promoting Complex/Cyclosome (APC/C)-dependent ubiquitination > APC/C E3 ubiquitin protein ligase complex > catalytic core subcomplex > scaffold component APC2 (3); Cell cycle organisation > mitosis and meiosis > metaphase to anaphase transition > Anaphase-Promoting Complex/Cyclosome (APC/C)-dependent ubiquitination > APC/C E3 ubiquitin protein ligase complex > catalytic core subcomplex > component APC10 (1)

Cell cycle organisation > mitosis and meiosis > metaphase to anaphase transition > Anaphase-Promoting Complex/Cyclosome (APC/C)-dependent ubiquitination > APC/C E3 ubiquitin protein ligase complex > catalytic core subcomplex > scaffold component APC2 (3):
HPP92_021921, HPP92_022007, HPP92_022008

Cell cycle organisation > mitosis and meiosis > metaphase to anaphase transition > Anaphase-Promoting Complex/Cyclosome (APC/C)-dependent ubiquitination > APC/C E3 ubiquitin protein ligase complex > catalytic core subcomplex > component APC10 (1):
- HPP92_023420
